Organism: Citrus sinensis
Source: SweetorangeCyc enzyme list, placed on PMN pathways by enzyme name (computationally predicted pathway/genome database)

Steps:
1. S-adenosyl-L-methionine + salicylate => methylsalicylate + S-adenosyl-L-homocysteine (EC 2.1.1.274)
   enzyme: salicylate 1-O-methyltransferase, encoded by ORANGE1.1G043411M.G, ORANGE1.1G036835M.G, ORANGE1.1G017514M.G, ORANGE1.1G017747M.G

Genes (4): ORANGE1.1G043411M.G, ORANGE1.1G036835M.G, ORANGE1.1G017514M.G, ORANGE1.1G017747M.G

This is the pathway methylsalicylate biosynthesis

Identifier: PWY18C3-22
Pathway class: Salicylate Biosynthesis
Linked pathways: methylsalicylate -> methylsalicylate degradation -> phenylpropanoid volatiles glycoconjugation (tomato); salicylate -> salicylate biosynthesis II
Expected taxonomic range: Magnoliopsida
Expected taxonomic range: Magnoliopsida
References: PMID 9881368, 24692651, 23955880, 26197563, 16222805, 11960742, 20462477, 23383981, 12921438, 8880210, 17810266, 15283665, 17904410, 17916738, 17916698, 19131332, 21311035, 20070566, 20059742

Summary (from the reference record of this pathway):
The organic volatile methylsalicylate is one of the more than 400 identified volatile organic compounds (VOCs) in plants detected so far [PMID 9881368] which play important roles in defining taste and aroma in fruits such as tomato [PMID 24692651]. But VOCs also represent compounds involved in plant defense through luring predators to plants preyed on by pests [PMID 23955880, 26197563, 16222805] and reproductive biology by attracting pollinators [PMID 11960742, 20462477, 23383981, 12921438]. Although hundreds of VOCs have been found in tomato, methylsalicylate belongs to the few aroma and flavor forming volatile compounds which are above the range of olfactory threshold perceivable by humans. Methylsalicylate is the principal compound (98%) found in essential oil of the perennial plant wintergreen (Gaultheria procumbens) and has been frequently used as food and medicinal additive claimed to have contributed to a drop in cardiovascular mortality in the United States. On the other side, methylsalicylate has also been under investigation because of potential poisoning effects on humans [PMID 8880210]. The catalyzing enzyme, i.e. salicylate 1-O-methyltransferase has been first characterized from Clarkia breweri which is also a member of a new methyltransferase family referred to as SABATH. Salicylate is known as an hormone that is involved in systemic disease resistant in plants, also referred to as systemic acquired resistance (SAR) [PMID 17810266, 15283665, 17904410] but growing evidence points to methylsalicylate as the transmitted signal [PMID 17916738, 17916698, 19131332, 21311035]. However, in order to initiate SAR methylsalicylate must be converted back to salicylate at the target location because in many cases O-methylester of plant hormones have been shown to be ineffective (see methylsalicylate degradation). In tomato, a cDNA encoding a salicylate O-methyltransferase (SAMT1) has been identified, cloned and expressed in E. coli and subsequently subjected to biochemical assays to determine catalytic properties of the enzyme [PMID 20070566]. It could be demonstrated that the SAMT1 encoded protein was very specific for salicylate forming methylsalicylate, hence acting as a salicylate 1-O-methyltransferase. This finding was confirmed by in vivo experiments with sense and antisense transgenic plants either producing significantly more methylsalicylate than control plants or significantly less of the methylsalicylate product [PMID 20070566]. In addition, silencing SAMT1 resulted in a higher infection rate by spider mites (Tetranychus urticae) in tomato because this plant pest became virtually undetectable for their predators. The switching-off of SAMT1 also made tomato plants more prone towards the root fungus Fusarium oxysporum indicating that SAMT1 and its encoded enzyme is able to interfere with direct and indirect plant defense reactions [PMID 20059742].
